A KEGG organism pathway
Organism: Natronobacterium lacisalsi (Prokaryotes > Archaea > Methanobacteriota > Natronobacterium)
Derived from the reference map by orthology, which does not show that the pathway is active here.

Reactions:
- D-Mannose 6-phosphate <=> D-Mannose 1-phosphate (R01818, EC 5.4.2.8). Catalysed by phosphomannomutase / phosphoglucomutase: CHINAEXTREME05475.
- D-Fructose => D-Fructose 6-phosphate. ATP + D-Fructose <=> ADP + D-Fructose 6-phosphate (R00760, EC 2.7.1.4). Catalysed by fructokinase: CHINAEXTREME09925.
- D-Fructose 1,6-bisphosphate => D-Fructose 6-phosphate. D-Fructose 1,6-bisphosphate + H2O <=> D-Fructose 6-phosphate + Orthophosphate (R00762, EC 3.1.3.11). Catalysed by fructose-1,6-bisphosphatase I: CHINAEXTREME19230.
- D-Fructose 1,6-bisphosphate <=> D-Glyceraldehyde 3-phosphate. D-Fructose 1,6-bisphosphate <=> Glycerone phosphate + D-Glyceraldehyde 3-phosphate (R01068, EC 4.1.2.13). Catalysed by fructose-bisphosphate aldolase, class I: CHINAEXTREME19225; fructose-bisphosphate aldolase / 2-amino-3,7-dideoxy-D-threo-hept-6-ulosonate synthase: CHINAEXTREME00240.
- D-Glyceraldehyde 3-phosphate <=> Glycerone phosphate (R01015, EC 5.3.1.1). Catalysed by triosephosphate isomerase (TIM): CHINAEXTREME12860, CHINAEXTREME07880.
- D-Fructose => D-Fructose 1-phosphate. ATP + D-Fructose <=> ADP + D-Fructose 1-phosphate (R00866, EC 2.7.1.3). Catalysed by ketohexokinase: CHINAEXTREME07650.
- D-Fructose 1-phosphate <=> Glycerone phosphate + D-Glyceraldehyde (R02568, EC 4.1.2.13). Catalysed by fructose-bisphosphate aldolase, class I: CHINAEXTREME19225; fructose-bisphosphate aldolase / 2-amino-3,7-dideoxy-D-threo-hept-6-ulosonate synthase: CHINAEXTREME00240.

Name of this pathway: Fructose and mannose metabolism - Natronobacterium lacisalsi
KEGG pathway hlc00051
Class: Metabolism > Carbohydrate metabolism
